MapMan bin: Cell wall organisation > sporopollenin > biosynthesis > acyl-CoA synthetase (ACS5)
Species: Dioscorea dumetorum
Database: MapMan bin assignment (PLAZA 5.0)
Identifier: 21.8.1.3
Parent bin: Cell wall organisation > sporopollenin > biosynthesis

Genes assigned to this bin (1):
- DDU506G0357
